# Butanoate metabolism - Methylosinus sp. C49
KEGG pathway mecq00650
Organism: Methylosinus sp. C49 (Prokaryotes > Bacteria > Alphaproteobacteria > Methylosinus)
Genes are placed on KEGG's reference pathway by orthology. The organism may not use every step.
Class: Metabolism > Carbohydrate metabolism

## Ketone body biosynthesis, acetyl-CoA => acetoacetate/3-hydroxybutyrate/acetone (module M00088, partly present)
(1) Acetyl-CoA <=> Acetoacetyl-CoA. 2 Acetyl-CoA <=> CoA + Acetoacetyl-CoA (R00238, EC 2.3.1.9). Catalysed by acetyl-CoA C-acetyltransferase: MSC49_08750, phbA (MSC49_18310), thlA (MSC49_32460), MSC49_35310.
(2) Acetoacetyl-CoA + Acetyl-CoA => (S)-3-Hydroxy-3-methylglutaryl-CoA. Reaction R01978. No gene is listed for this step.
(3) (S)-3-Hydroxy-3-methylglutaryl-CoA => Acetoacetate + Acetyl-CoA. (S)-3-Hydroxy-3-methylglutaryl-CoA <=> Acetyl-CoA + Acetoacetate (R01360, EC 4.1.3.4). Catalysed by hydroxymethylglutaryl-CoA lyase: MSC49_08770.
(4) Acetoacetate <=> (R)-3-Hydroxybutanoate. (R)-3-Hydroxybutanoate + NAD+ <=> Acetoacetate + NADH + H+ (R01361, EC 1.1.1.30). Catalysed by 3-hydroxybutyrate dehydrogenase: bdhA (MSC49_14910).
(5) From the product of step 3: Acetoacetate => Acetone. Acetoacetate <=> Acetone + CO2 (R01366, EC 4.1.1.4). Catalysed by acetoacetate decarboxylase: adc (MSC49_14970).

## Further reactions
Succinate semialdehyde => Succinate. Succinate semialdehyde + NAD+ + H2O <=> Succinate + NADH + H+ (R00713, EC 1.2.1.16). Catalysed by succinate-semialdehyde dehydrogenase / glutarate-semialdehyde dehydrogenase: davD (MSC49_26020).
Succinate semialdehyde => Succinate. Succinate semialdehyde + NADP+ + H2O <=> Succinate + NADPH + H+ (R00714, EC 1.2.1.16, 1.2.1.79). Catalysed by succinate-semialdehyde dehydrogenase / glutarate-semialdehyde dehydrogenase: davD.
Acetoacetate => Acetoacetyl-CoA. ATP + Acetoacetate + CoA <=> AMP + Diphosphate + Acetoacetyl-CoA (R01357, EC 6.2.1.16). Catalysed by acetoacetyl-CoA synthetase: MSC49_14990.
Succinate <=> Fumarate. Quinone + Succinate <=> Hydroquinone + Fumarate (R02164, EC 1.3.5.1). Catalysed by succinate dehydrogenase flavoprotein subunit: sdhA (MSC49_18230); succinate dehydrogenase iron-sulfur subunit: sdhB (MSC49_18260); succinate dehydrogenase cytochrome b subunit: MSC49_18210; succinate dehydrogenase membrane anchor subunit: sdhD (MSC49_18220).
Pyruvate => (S)-2-Acetolactate. (S)-2-Acetolactate + CO2 <=> 2 Pyruvate (R00226, EC 2.2.1.6). Catalysed by acetolactate synthase I/II/III large subunit: MSC49_10610; acetolactate synthase I/III small subunit: ilvH (MSC49_10620).
(R)-Acetoin <=> (R,R)-Butane-2,3-diol. (R,R)-Butane-2,3-diol + NAD+ <=> (R)-Acetoin + NADH + H+ (R02946, EC 1.1.1.4). Catalysed by (R,R)-butanediol dehydrogenase / meso-butanediol dehydrogenase / diacetyl reductase: MSC49_16470.
Diacetyl => (R)-Acetoin. (R)-Acetoin + NAD+ <=> Diacetyl + NADH + H+ (R02855, EC 1.1.1.303). Catalysed by (R,R)-butanediol dehydrogenase / meso-butanediol dehydrogenase / diacetyl reductase: MSC49_16470.
Crotonoyl-CoA <=> (S)-3-Hydroxybutanoyl-CoA. (S)-3-Hydroxybutanoyl-CoA <=> Crotonoyl-CoA + H2O (R03026, EC 4.2.1.17). Catalysed by enoyl-CoA hydratase: MSC49_30920; 3-hydroxyacyl-CoA dehydrogenase / enoyl-CoA hydratase / 3-hydroxybutyryl-CoA epimerase: fadB (MSC49_35300).
(S)-3-Hydroxybutanoyl-CoA <=> Acetoacetyl-CoA. (S)-3-Hydroxybutanoyl-CoA + NAD+ <=> Acetoacetyl-CoA + NADH + H+ (R01975, EC 1.1.1.35). Catalysed by 3-hydroxyacyl-CoA dehydrogenase / enoyl-CoA hydratase / 3-hydroxybutyryl-CoA epimerase: fadB.
(S)-3-Hydroxybutanoyl-CoA <=> Acetoacetyl-CoA. (S)-3-Hydroxybutanoyl-CoA + NADP+ <=> Acetoacetyl-CoA + NADPH + H+ (R01976, EC 1.1.1.157). Catalysed by 3-hydroxybutyryl-CoA dehydrogenase: hbdA (MSC49_02310).
(S)-3-Hydroxybutanoyl-CoA <=> (R)-3-Hydroxybutanoyl-CoA (R03276, EC 5.1.2.3). Catalysed by 3-hydroxyacyl-CoA dehydrogenase / enoyl-CoA hydratase / 3-hydroxybutyryl-CoA epimerase: fadB.
(R)-3-Hydroxybutanoyl-CoA <=> Acetoacetyl-CoA. (R)-3-Hydroxybutanoyl-CoA + NADP+ <=> Acetoacetyl-CoA + NADPH + H+ (R01977, EC 1.1.1.36). Catalysed by acetoacetyl-CoA reductase: phbB (MSC49_18320).
(R)-3-Hydroxybutanoyl-CoA <=> Crotonoyl-CoA. (R)-3-Hydroxybutanoyl-CoA <=> Crotonoyl-CoA + H2O (R03027, EC 4.2.1.55). Catalysed by 3-hydroxybutyryl-CoA dehydratase: MSC49_04870.
(R)-3-Hydroxybutanoyl-CoA <=> Poly-beta-hydroxybutyrate. n (R)-3-Hydroxybutanoyl-CoA <=> Poly-beta-hydroxybutyrate + n CoA (R04254, EC 2.3.1.304). Catalysed by poly[(R)-3-hydroxyalkanoate] polymerase subunit PhaC: MSC49_33240, phbC1 (MSC49_33390).
Poly-beta-hydroxybutyrate <=> (R)-3-((R)-3-Hydroxybutanoyloxy)butanoate. Poly-beta-hydroxybutyrate + H2O <=> Poly[(R)-3-hydroxybutanoate]x + (R)-3-((R)-3-Hydroxybutanoyloxy)butanoate (R05118, EC 3.1.1.75). Catalysed by poly(3-hydroxybutyrate) depolymerase: MSC49_04710, MSC49_20230.
meso-2,3-Butanediol <=> (S)-Acetoin. meso-2,3-Butanediol + NAD+ <=> (S)-Acetoin + NADH + H+ (R10504, EC 1.1.1.-). Catalysed by (R,R)-butanediol dehydrogenase / meso-butanediol dehydrogenase / diacetyl reductase: MSC49_16470.
